Organism: Beggiatoa alba B18LD. Proteins placed by automatic annotation (unreviewed entries).

Sub-pathway: CoA from (R)-pantothenate
Step 1 of 5: pantothenate kinase (EC 2.7.1.33). Genes: coaX (BegalDRAFT_0456, I3CCN2)
  (R)-pantothenate + ATP = (R)-4'-phosphopantothenate + ADP + H(+) [RHEA:16373]
Step 3 of 5: phosphopantothenoylcysteine decarboxylase (EC 4.1.1.36); phosphopantothenate--cysteine ligase (CTP) (EC 6.3.2.5). Genes: coaBC (BegalDRAFT_0471, I3CCP7)
  N-[(R)-4-phosphopantothenoyl]-L-cysteine + H(+) = (R)-4'-phosphopantetheine + CO2 [RHEA:16793]
  (R)-4'-phosphopantothenate + L-cysteine + CTP = N-[(R)-4-phosphopantothenoyl]-L-cysteine + CMP + diphosphate + H(+) [RHEA:19397]
Step 4 of 5: pantetheine-phosphate adenylyltransferase (EC 2.7.7.3). Genes: coaD (BegalDRAFT_0339, I3CCB6)
  (R)-4'-phosphopantetheine + ATP + H(+) = 3'-dephospho-CoA + diphosphate [RHEA:19801]
Step 5 of 5: dephospho-CoA kinase (EC 2.7.1.24). Genes: coaE (BegalDRAFT_2976, I3CJL1)
  3'-dephospho-CoA + ATP = ADP + CoA + H(+) [RHEA:18245]

Pathway: coenzyme A biosynthesis (cofactor biosynthesis) in Beggiatoa alba B18LD.
